Cell cycle organisation > organellar DNA replication > DNA primase and helicase (TWINKLE)
Dioscorea dumetorum, MapMan bin assignment (PLAZA 5.0)

Identifier: 13.5.2
Parent bin: Cell cycle organisation > organellar DNA replication

Genes assigned to this bin (2):
- DDU272G0029
- DDU305G0018
